Redox homeostasis > enzymatic reactive oxygen scavenging > superoxide dismutase activities > iron superoxide dismutase (FSD)
Actinidia chinensis, MapMan bin assignment (PLAZA 5.0)

Identifier: 10.2.1.1
Parent bin: Redox homeostasis > enzymatic reactive oxygen scavenging > superoxide dismutase activities

Genes assigned to this bin (2):
- Actinidia04338
- Actinidia31649
